D-glucarate degradation in Intestinirhabdus alba

Class: Carbohydrate acid metabolism. Proteins placed by automatic annotation (unreviewed entries).

Sub-pathway: 2,5-dioxopentanoate from D-glucarate
Step 1 of 2: glucarate dehydratase (EC 4.2.1.40). Genes: gudD (GJV78_03470, A0A6L6IGX3)
  D-glucarate = 5-dehydro-4-deoxy-D-glucarate + H2O [RHEA:14573]
